glycine betaine degradation II (mammalian) in Chlorella ohadii
Subsystem of Chlorella Ohadii GEM (fayazsoleymani/c_ohadii_GEM), a genome-scale metabolic model of Chlorella ohadii. It holds 3 reactions and 3 genes.

1. serine hydroxymethyltransferase;5,10-methylenetetrahydrofolate:glycine hydroxymethyltransferase_cytoplasm
   glycine + METHYLENE-THF-GLU-N + H2O → L-serine + THF-GLU-N  (cytoplasm)
   Genes: KAI7844416.1 or KAI7836287.1

2. serine hydroxymethyltransferase;5,10-methylenetetrahydrofolate:glycine hydroxymethyltransferase
   glycine + H2O + METHYLENE-THF-GLU-N → THF-GLU-N + L-serine  (mitochondrion)
   Genes: (KAI7836287.1 and KAI7846072.1) or KAI7844416.1

3. serine hydroxymethyltransferase;5,10-methylenetetrahydrofolate:glycine hydroxymethyltransferase, EC 2.1.2.1
   THF-GLU-N + L-serine → glycine + H2O + METHYLENE-THF-GLU-N  (mitochondrion)
   Genes: (KAI7836287.1 and KAI7846072.1) or KAI7844416.1
   KEGG R00945 Closed in the default model.

Genes: KAI7836287.1, KAI7846072.1, KAI7844416.1